Formaldehyde degradation in Trinickia soli

Class: One-carbon metabolism. Proteins placed by automatic annotation (unreviewed entries).

Sub-pathway: formate from formaldehyde (glutathione route)
Step 1 of 3: S-(hydroxymethyl)glutathione synthase (EC 4.4.1.22). Genes: gfa (C0Z19_24135, A0A2N7VK20)
  S-(hydroxymethyl)glutathione = glutathione + formaldehyde [RHEA:22488]
